Pathway: Pyrimidine metabolism - Hermetia illucens (black soldier fly)
KEGG pathway his00240
Organism: Hermetia illucens (black soldier fly) (Eukaryotes > Animals > Insects > Diptera)
The steps and any description are KEGG's general ones. This genome's genes are matched to them by orthology.
Class: Metabolism > Nucleotide metabolism

Pyrimidine degradation, uracil => beta-alanine, thymine => 3-aminoisobutanoate (module M00046, complete in this genome):
1) Uracil <=> 5,6-Dihydrouracil. 5,6-Dihydrouracil + NADP+ <=> Uracil + NADPH + H+ (R00978, EC 1.3.1.2). Catalysed by dihydropyrimidine dehydrogenase (NADP+): su(r) (119657313).
2) 5,6-Dihydrouracil <=> 3-Ureidopropionate. 5,6-Dihydrouracil + H2O <=> 3-Ureidopropionate (R02269, EC 3.5.2.2). Catalysed by dihydropyrimidinase: CRMP (119658890).
3) 3-Ureidopropionate => beta-Alanine. 3-Ureidopropionate + H2O <=> beta-Alanine + CO2 + Ammonia (R00905, EC 3.5.1.6). Catalysed by beta-ureidopropionase: 119646482.
4) New starting compound: Thymine <=> (R)-5,6-Dihydrothymine. (R)-5,6-Dihydrothymine + NADP+ <=> Thymine + NADPH + H+ (R01415, EC 1.3.1.2). Catalysed by dihydropyrimidine dehydrogenase (NADP+): su(r).
5) (R)-5,6-Dihydrothymine <=> (R)-3-Ureidoisobutyrate. (R)-5,6-Dihydrothymine + H2O <=> (R)-3-Ureidoisobutyrate (R03055, EC 3.5.2.2). Catalysed by dihydropyrimidinase: CRMP.
6) (R)-3-Ureidoisobutyrate => (R)-3-Amino-2-methylpropanoate. (R)-3-Ureidoisobutyrate + H2O <=> (R)-3-Amino-2-methylpropanoate + CO2 + Ammonia (R04666, EC 3.5.1.6). Catalysed by beta-ureidopropionase: 119646482.

Pyrimidine deoxyribonucleotide biosynthesis, UDP => dTTP (module M00938, complete in this genome):
1) UDP => dUDP. dUDP + Thioredoxin disulfide + H2O <=> Thioredoxin + UDP (R02018, EC 1.17.4.1). Catalysed by ribonucleoside-diphosphate reductase subunit M1: 119646829, RnrL (119661431); ribonucleoside-diphosphate reductase subunit M2: RnrS (119659672).
2) dUDP <=> dUTP. ATP + dUDP <=> ADP + dUTP (R02331, EC 2.7.4.6). Catalysed by nucleoside-diphosphate kinase: awd (119646911), 119649317, nmdyn-D7 (119659228).
3) dUTP => dUMP. dUTP + H2O <=> dUMP + Diphosphate (R02100, EC 3.6.1.23). Catalysed by dUTP diphosphatase: 119646240, dUTPase (119651316).
4) dUMP => dTMP. dUMP + 5,10-Methylenetetrahydrofolate <=> Dihydrofolate + dTMP (R02101, EC 2.1.1.45). Catalysed by thymidylate synthase: 119656745.
5) dTMP => dTDP. ATP + dTMP <=> ADP + dTDP (R02094, EC 2.7.4.9). Catalysed by dTMP kinase: 119650727.
6) dTDP <=> dTTP. ATP + dTDP <=> ADP + dTTP (R02093, EC 2.7.4.6). Catalysed by nucleoside-diphosphate kinase: awd, 119649317, nmdyn-D7.

Pyrimidine ribonucleotide biosynthesis, UMP => UDP/UTP,CDP/CTP (module M00052, complete in this genome):
1) UMP <=> UDP. ATP + UMP <=> ADP + UDP (R00158, EC 2.7.4.14). Catalysed by UMP-CMP kinase: Dak1 (119659831).
2) UDP <=> UTP. ATP + UDP <=> ADP + UTP (R00156, EC 2.7.4.6). Catalysed by nucleoside-diphosphate kinase: awd, 119649317, nmdyn-D7.
3) UTP => CTP. ATP + UTP + Ammonia <=> ADP + Orthophosphate + CTP (R00571, EC 6.3.4.2). Catalysed by CTP synthase: Ctps (119648385). Alternatively: ATP + UTP + L-Glutamine + H2O <=> ADP + Orthophosphate + CTP + L-Glutamate (R00573, EC 6.3.4.2). Catalysed by CTP synthase: Ctps.
4) CTP <=> CDP. ATP + CDP <=> ADP + CTP (R00570, EC 2.7.4.6). Catalysed by nucleoside-diphosphate kinase: awd, 119649317, nmdyn-D7.

Deoxyribonucleotide biosynthesis, ADP/GDP/CDP/UDP => dATP/dGTP/dCTP/dUTP (module M00053, complete in this genome):
1) ADP => dADP. dADP + Thioredoxin disulfide + H2O <=> Thioredoxin + ADP (R02017, EC 1.17.4.1). Catalysed by ribonucleoside-diphosphate reductase subunit M1: 119646829, RnrL; ribonucleoside-diphosphate reductase subunit M2: RnrS.
2) dADP => dATP. ATP + dADP <=> ADP + dATP (R01137, EC 2.7.4.6). Catalysed by nucleoside-diphosphate kinase: awd, 119649317, nmdyn-D7.
3) New starting compound: GDP => dGDP. dGDP + Thioredoxin disulfide + H2O <=> GDP + Thioredoxin (R02019, EC 1.17.4.1). Catalysed by ribonucleoside-diphosphate reductase subunit M1: 119646829, RnrL; ribonucleoside-diphosphate reductase subunit M2: RnrS.
4) dGDP => dGTP. ATP + dGDP <=> ADP + dGTP (R01857, EC 2.7.4.6). Catalysed by nucleoside-diphosphate kinase: awd, 119649317, nmdyn-D7.
5) New starting compound: CDP => dCDP. dCDP + Thioredoxin disulfide + H2O <=> Thioredoxin + CDP (R02024, EC 1.17.4.1). Catalysed by ribonucleoside-diphosphate reductase subunit M1: 119646829, RnrL; ribonucleoside-diphosphate reductase subunit M2: RnrS.
6) dCDP <=> dCTP. ATP + dCDP <=> ADP + dCTP (R02326, EC 2.7.4.6). Catalysed by nucleoside-diphosphate kinase: awd, 119649317, nmdyn-D7.
7) New starting compound: UDP => dUDP. Reaction R02018 (119646829, RnrL, RnrS), as in step 1 of module M00938.
8) dUDP <=> dUTP. Reaction R02331 (awd, 119649317, nmdyn-D7), as in step 2 of module M00938.

De novo pyrimidine biosynthesis, glutamine (+ PRPP) => UMP (module M00051, partly present):
1) L-Glutamine => Carbamoyl phosphate. 2 ATP + L-Glutamine + HCO3- + H2O <=> 2 ADP + Orthophosphate + L-Glutamate + Carbamoyl phosphate (R00575, EC 6.3.5.5). Catalysed by carbamoyl-phosphate synthase / aspartate carbamoyltransferase / dihydroorotase: rudimentary (119656597).
2) Carbamoyl phosphate => N-Carbamoyl-L-aspartate. Carbamoyl phosphate + L-Aspartate <=> Orthophosphate + N-Carbamoyl-L-aspartate (R01397, EC 2.1.3.2). Catalysed by carbamoyl-phosphate synthase / aspartate carbamoyltransferase / dihydroorotase: rudimentary.
3) N-Carbamoyl-L-aspartate <=> (S)-Dihydroorotate. (S)-Dihydroorotate + H2O <=> N-Carbamoyl-L-aspartate (R01993, EC 3.5.2.3). Catalysed by carbamoyl-phosphate synthase / aspartate carbamoyltransferase / dihydroorotase: rudimentary.
4) (S)-Dihydroorotate <=> Orotate. (S)-Dihydroorotate + Quinone <=> Orotate + Hydroquinone (R01868, EC 1.3.5.2). Catalysed by dihydroorotate dehydrogenase: Dhod (119660316).
5) Orotate + 5-Phospho-alpha-D-ribose 1-diphosphate <=> Orotidine 5'-phosphate. Orotidine 5'-phosphate + Diphosphate <=> Orotate + 5-Phospho-alpha-D-ribose 1-diphosphate (R01870, EC 2.4.2.10). Catalysed by uridine monophosphate synthetase: r-l (119659530).
6) Orotidine 5'-phosphate => UMP. Orotidine 5'-phosphate <=> UMP + CO2 (R00965, EC 4.1.1.23). Catalysed by uridine monophosphate synthetase: r-l.

Further reactions:
* UMP => Uridine. UMP + H2O <=> Uridine + Orthophosphate (R00963, EC 3.1.3.5). Catalysed by 5'-nucleotidase: 119655631, Nt5b (119657273); 5'-nucleotidase: 119653681, 119655539.
* Uridine => UMP. ATP + Uridine <=> ADP + UMP (R00964, EC 2.7.1.48). Catalysed by uridine kinase: l(2)k01209 (119648767), Uck (119658709).
* Uracil <=> Pseudouridine 5'-phosphate. Uracil + D-Ribose 5-phosphate <=> Pseudouridine 5'-phosphate + H2O (R01055, EC 4.2.1.70). Catalysed by pseudouridylate synthase / pseudouridine kinase: 119660011.
* Uridine => UMP. UTP + Uridine <=> UDP + UMP (R00967). Catalysed by uridine kinase: l(2)k01209, Uck.
* Uridine => UMP. GTP + Uridine <=> GDP + UMP (R00968, EC 2.7.1.48). Catalysed by uridine kinase: l(2)k01209, Uck.
* Uridine => UMP. ITP + Uridine <=> IDP + UMP (R00970). Catalysed by uridine kinase: l(2)k01209, Uck.
* Uridine <=> Uracil. Uridine + Orthophosphate <=> Uracil + alpha-D-Ribose 1-phosphate (R01876, EC 2.4.2.3). Catalysed by uridine phosphorylase: 119650688, 119652689.
* Uridine => UMP. dGTP + Uridine <=> dGDP + UMP (R01880). Catalysed by uridine kinase: l(2)k01209, Uck.
* Uridine => UMP. dTTP + Uridine <=> dTDP + UMP (R02097). Catalysed by uridine kinase: l(2)k01209, Uck.
* Uridine => UMP. dCTP + Uridine <=> dCDP + UMP (R02327). Catalysed by uridine kinase: l(2)k01209, Uck.
* Uridine => UMP. dUTP + Uridine <=> dUDP + UMP (R02332). Catalysed by uridine kinase: l(2)k01209, Uck.
* UDP => UMP. UDP + H2O <=> UMP + Orthophosphate (R00155, EC 3.6.1.6). Catalysed by ectonucleoside triphosphate diphosphohydrolase 5/6: NTPase (119650880); soluble calcium-activated nucleotidase 1: 119658760.
* dUMP => dUDP. ATP + dUMP <=> ADP + dUDP (R02098, EC 2.7.4.9). Catalysed by dTMP kinase: 119650727.
* dUMP => Deoxyuridine. dUMP + H2O <=> Deoxyuridine + Orthophosphate (R02102, EC 3.1.3.5, 3.1.3.89). Catalysed by 5'-nucleotidase: 119655631, Nt5b; 5'-deoxynucleotidase: 119653235; 5'-nucleotidase: 119653681, 119655539.
* Deoxyuridine => dUMP. ATP + Deoxyuridine <=> ADP + dUMP (R02099, EC 2.7.1.145). Catalysed by deoxynucleoside kinase: 119650996.
* Deoxyuridine <=> Uracil. Deoxyuridine + Orthophosphate <=> Uracil + 2-Deoxy-D-ribose 1-phosphate (R02484, EC 2.4.2.3). Catalysed by uridine phosphorylase: 119650688, 119652689.
* dTMP => Thymidine. dTMP + H2O <=> Thymidine + Orthophosphate (R01569, EC 3.1.3.5, 3.1.3.89). Catalysed by 5'-nucleotidase: 119655631, Nt5b; 5'-deoxynucleotidase: 119653235; 5'-nucleotidase: 119653681, 119655539.
* Thymidine => dTMP. ATP + Thymidine <=> ADP + dTMP (R01567, EC 2.7.1.145). Catalysed by deoxynucleoside kinase: 119650996.
* Cytidine => CMP. ATP + Cytidine <=> ADP + CMP (R00513, EC 2.7.1.48). Catalysed by uridine kinase: l(2)k01209, Uck.
* CMP => Cytidine. CMP + H2O <=> Cytidine + Orthophosphate (R00511, EC 3.1.3.5, 3.1.3.91). Catalysed by 5'-nucleotidase: 119655631, Nt5b; 5'-nucleotidase: 119653681, 119655539; 7-methylguanosine nucleotidase: cN-IIIB (119654662).
* Cytidine => CMP. UTP + Cytidine <=> UDP + CMP (R00516). Catalysed by uridine kinase: l(2)k01209, Uck.
* CMP <=> CDP. ATP + CMP <=> ADP + CDP (R00512, EC 2.7.4.14). Catalysed by UMP-CMP kinase: Dak1.
* dCMP => dUMP. dCMP + H2O <=> dUMP + Ammonia (R01663, EC 3.5.4.12). Catalysed by dCMP deaminase: 119648391.
* dCMP => Deoxycytidine. dCMP + H2O <=> Deoxycytidine + Orthophosphate (R01664, EC 3.1.3.5, 3.1.3.89). Catalysed by 5'-nucleotidase: 119655631, Nt5b; 5'-deoxynucleotidase: 119653235; 5'-nucleotidase: 119653681, 119655539.
* Deoxycytidine => dCMP. ATP + Deoxycytidine <=> ADP + dCMP (R01666, EC 2.7.1.145). Catalysed by deoxynucleoside kinase: 119650996.
* dCMP <=> dCDP. ATP + dCMP <=> ADP + dCDP (R01665, EC 2.7.4.14). Catalysed by UMP-CMP kinase: Dak1.
* 2'-Deoxy-5-hydroxymethylcytidine-5'-diphosphate => 2'-Deoxy-5-hydroxymethylcytidine-5'-triphosphate. 2'-Deoxy-5-hydroxymethylcytidine-5'-diphosphate + ATP <=> 2'-Deoxy-5-hydroxymethylcytidine-5'-triphosphate + ADP (R00139, EC 2.7.4.6). Catalysed by nucleoside-diphosphate kinase: awd, 119649317, nmdyn-D7.
* Deoxycytidine => Deoxyuridine. Deoxycytidine + H2O <=> Deoxyuridine + Ammonia (R02485, EC 3.5.4.5). Catalysed by cytidine deaminase: 119660976.
* Cytidine => CMP. GTP + Cytidine <=> GDP + CMP (R00517, EC 2.7.1.48). Catalysed by uridine kinase: l(2)k01209, Uck.
* Cytidine => CMP. dATP + Cytidine <=> dADP + CMP (R01548). Catalysed by uridine kinase: l(2)k01209, Uck.
* Cytidine => Uridine. Cytidine + H2O <=> Uridine + Ammonia (R01878, EC 3.5.4.5). Catalysed by cytidine deaminase: 119660976.
* Cytidine => CMP. dGTP + Cytidine <=> dGDP + CMP (R02091). Catalysed by uridine kinase: l(2)k01209, Uck.
* Cytidine => CMP. dCTP + Cytidine <=> dCDP + CMP (R02371). Catalysed by uridine kinase: l(2)k01209, Uck.
* Cytidine => CMP. dUTP + Cytidine <=> dUDP + CMP (R02372). Catalysed by uridine kinase: l(2)k01209, Uck.
* P1,P4-Bis(5'-uridyl) tetraphosphate => UTP. P1,P4-Bis(5'-uridyl) tetraphosphate + H2O <=> UTP + UMP (R00969, EC 3.6.1.17). Catalysed by bis(5'-nucleosidyl)-tetraphosphatase: Apf (119651576), 119651585.
* Pseudouridine => Pseudouridine 5'-phosphate. ATP + Pseudouridine <=> ADP + Pseudouridine 5'-phosphate (R03315, EC 2.7.1.83). Catalysed by pseudouridylate synthase / pseudouridine kinase: 119660011.

Compounds on the reference map, across all species:
UDP; DNA; RNA; CMP; CTP; L-Glutamine; UTP; Urea; beta-Alanine; UMP; Uracil; CDP; 5-Phospho-alpha-D-ribose 1-diphosphate; Carbamoyl phosphate; Thymine; Thymidine; 3-Oxopropanoate; dCMP; Orotate; Uridine; (S)-Dihydroorotate; dTDP; dTMP; dUMP; Cytosine; Malonate; 5,6-Dihydrouracil; N-Carbamoyl-L-aspartate; dCTP; dTTP; dUTP; Cytidine; Deoxyuridine; 2-Deoxy-D-ribose 1-phosphate; dCDP; Barbiturate; Deoxycytidine; 3',5'-Cyclic CMP; 3-Hydroxypropanoate; Orotidine 5'-phosphate; Pseudouridine 5'-phosphate; (R)-3-Amino-2-methylpropanoate; dUDP; 3'-UMP; Carbamate; Pseudouridine; Methylmalonate; 2',3'-Cyclic CMP; 2',3'-Cyclic UMP; 5-Methylcytosine; 3-Ureidopropionate; 5-Hydroxymethyldeoxycytidylate; 5-Methylbarbiturate; 3'-CMP; P1,P4-Bis(5'-uridyl) tetraphosphate; 2'-Deoxy-5-hydroxymethylcytidine-5'-diphosphate; 2'-Deoxy-5-hydroxymethylcytidine-5'-triphosphate; 3-Oxo-3-ureidopropanoate; (Z)-3-Ureidoacrylate peracid; (Z)-3-Peroxyaminoacrylate; Aminoacrylate; Ureidoacrylate; 3-Oxo-3-ureidoisobutyrate; (R)-5,6-Dihydrothymine; (R)-3-Ureidoisobutyrate; 3',5'-Cyclic UMP

Modules complete in this genome:
* Pyrimidine degradation, uracil => beta-alanine, thymine => 3-aminoisobutanoate (M00046)
* Pyrimidine ribonucleotide biosynthesis, UMP => UDP/UTP,CDP/CTP (M00052)
* Deoxyribonucleotide biosynthesis, ADP/GDP/CDP/UDP => dATP/dGTP/dCTP/dUTP (M00053)
* Pyrimidine deoxyribonucleotide biosynthesis, UDP => dTTP (M00938)

Related pathways:
* Pentose phosphate pathway; Arginine biosynthesis; Alanine, aspartate and glutamate metabolism; Valine, leucine and isoleucine degradation; beta-Alanine metabolism
